Organism: Aliidiomarina sanyensis. Proteins placed by automatic annotation (unreviewed entries).

Sub-pathway: phosphatidylethanolamine from CDP-diacylglycerol
Step 2 of 2: phosphatidylserine decarboxylase (EC 4.1.1.65). Genes: psd (CWE11_05325, A0A432WKK3)
  a 1,2-diacyl-sn-glycero-3-phospho-L-serine + H(+) = a 1,2-diacyl-sn-glycero-3-phosphoethanolamine + CO2 [RHEA:20828]

Pathway: phosphatidylethanolamine biosynthesis (phospholipid metabolism) in Aliidiomarina sanyensis.
